Mitochondrial pyruvate metabolism

Organism: Citrus clementina
Source: Plant Reactome R-CCL-1119351; GO: pyruvate catabolic process (GO:0042867)

Inferred computationally, by protein orthology, from the curated rice pathway; names of forms and residue numbers follow that pathway's proteins.

Parent pathway: Generation of precursor metabolites and energy

Steps:

(1) pyruvate + CoA-SH + NAD+ => acetyl-CoA + CO2 + NADH + H+
Inputs: PYR + CoA-SH + NAD+
Outputs: Ac-CoA + CO2 + NADH + H+
Takes place in: mitochondrial matrix
Catalyst: PDH complex, obsolete pyruvate dehydrogenase activity
Where:
  PYR = pyruvate
  CoA-SH = coenzyme A(4-)
  Ac-CoA = acetyl-CoA(4-)
  PDH complex = complex of 12 LPD E3:FAD complex, 20 PDH E1 heterotetramer, 20 PDH E2 trimer
  LPD E3:FAD complex = complex of FAD, LPDE3-1 (LOC_OS01G22520.1) (LOC18031585)
  PDH E1 heterotetramer = complex of 2 Ghost homologue of PDHE1A, 2 Ghost homologue of PDHE1B, 2 FAD
  PDH E2 trimer = complex of 3 Ghost homologue of PDHE2
Leads on, in another pathway, to: oxaloacetate + acetyl-CoA + H2O => citrate + CoA-SH (in TCA cycle (plant))

Participating genes (1): LOC18031585